Glutamate metabolism in Halalkalibacillus halophilus DSM 18494
Subsystem of EMBL GEMs Halalkalibacillus halophilus DSM 18494, a genome-scale metabolic model of Halalkalibacillus halophilus DSM 18494. It holds 4 reactions and 5 genes.
The model file names no subsystems; reactions are grouped by the subsystem or pathway that their identifiers have in BiGG, VMH, KEGG or MetaCyc, so a group may be only a fragment of its pathway.

reaction | equation | compartment | EC | gene rule | PMID
Glutamine synthetase | ATP + L-Glutamate + Ammonium => ADP + L-Glutamine + H+ + Phosphate | cytosol | 6.3.1.2 | WP_027963269.1 | -
Glutaminase | L-Glutamine + H2O => L-Glutamate + Ammonium | cytosol | 6.3.5.5 | WP_027963064.1 | -
Glutamate dehydrogenase  NAD | L-Glutamate + H2O + NAD+ => 2-Oxoglutarate + H+ + NADH + Ammonium | cytosol | 1.4.1.4 | WP_027964484.1 | -
Glutamate synthase (NADPH) | 2-Oxoglutarate + L-Glutamine + H+ + NADPH => 2 L-Glutamate + NADP+ | cytosol | 1.4.1.13 | WP_027965346.1 and WP_035513063.1 | -

Genes: WP_027963269.1, WP_027964484.1, WP_027963064.1, WP_027965346.1, WP_035513063.1